RNA biosynthesis > transcriptional regulation > bZIP  transcription factor superfamily > TGA transcription factor activity > transcription factor (TGA)
Cenchrus purpureus, MapMan bin assignment (PLAZA 5.0)

Identifier: 15.5.4.4.1
Parent bin: RNA biosynthesis > transcriptional regulation > bZIP  transcription factor superfamily > TGA transcription factor activity

Genes assigned to this bin (38):
- GWHGAORA003143
- GWHGAORA003393
- GWHGAORA005441
- GWHGAORA005747
- GWHGAORA005804
- GWHGAORA008617
- GWHGAORA011290
- GWHGAORA012931
- GWHGAORA015733
- GWHGAORA016592
- GWHGAORA021141
- GWHGAORA021179
- GWHGAORA022039
- GWHGAORA027340
- GWHGAORA029500
- GWHGAORA030849
- GWHGAORA031230
- GWHGAORA032990
- GWHGAORA035988
- GWHGAORA038091
- GWHGAORA038351
- GWHGAORA038375
- GWHGAORA038385
- GWHGAORA040165
- GWHGAORA040990
- GWHGAORA042001
- GWHGAORA042879
- GWHGAORA045205
- GWHGAORA045519
- GWHGAORA048092
- GWHGAORA050010
- GWHGAORA055729
- GWHGAORA056650
- GWHGAORA057001
- GWHGAORA058715
- GWHGAORA063318
- GWHGAORA064551
- GWHGAORA064748
